# Peroxisome - Francisella marina
KEGG pathway fmi04146
Organism: Francisella marina (Prokaryotes > Bacteria > other Gammaproteobacteria > Francisella)
Projected from a reference pathway through KEGG orthologs, so not all of it need apply to this organism.
Class: Cellular Processes > Transport and catabolism

## Genes
  F0R74_06100: NADP-dependent isocitrate dehydrogenase [K00031; EC 1.1.1.42]
  F0R74_05145: long-chain fatty acid--CoA ligase [K01897; EC 6.2.1.3]
  F0R74_06110: long-chain fatty acid--CoA ligase [K01897; EC 6.2.1.3]
  F0R74_03910: catalase [K03781; EC 1.11.1.6]
  F0R74_07570: superoxide dismutase [Fe] [K04564; EC 1.15.1.1]
  F0R74_00420: superoxide dismutase family protein [K04565; EC 1.15.1.1]
